Lyases: carbon-carbon lyases (EC 4.1) in the metabolic network seed_Seed190304_1 of Fusobacterium nucleatum subsp. nucleatum (strain ATCC 25586 / DSM 15643 / BCRC 10681 / CIP 101130 / JCM 8532 / KCTC 2640 / LMG 13131 / VPI 4355)

- oxaloacetate carboxy-lyase (pyruvate-forming) (rxn00162): H(+) + oxaloacetate => CO2 + pyruvate [cytoplasm]. Genes: peg.1952. EC 4.1.1.112, 4.1.3.17, 1.1.1.38, 1.1.1.40
- L-ornithine carboxy-lyase (putrescine-forming) (rxn00470): H(+) + L-ornithine => putrescine + CO2 [cytoplasm]. Genes: peg.1077. EC 4.1.1.17
- N-[(R)-4'-Phosphopantothenoyl]-L-cysteine carboxy-lyase (rxn02341): H(+) + N-[(R)-4-phosphopantothenoyl]-L-cysteine => CO2 + (R)-4'-phosphopantetheine [cytoplasm]. Genes: peg.1287. EC 4.1.1.36
- ATP:oxaloacetate carboxy-lyase (transphosphorylating;phosphoenolpyruvate-forming) (rxn00247): ATP + oxaloacetate => ADP + CO2 + phosphoenolpyruvate [cytoplasm]. Genes: peg.1696. EC 4.1.1.49
- L-threonine acetaldehyde-lyase (glycine-forming) (rxn00541): L-threonine <=> glycine + acetaldehyde [cytoplasm]. Genes: peg.1386. EC 4.1.2.48, 2.1.2.1
- 1-(5-phospho-D-ribosyl)-5-amino-4-imidazolecarboxylate carboxy-lyase (rxn02938): H(+) + 5-amino-1-(5-phospho-D-ribosyl)imidazole-4-carboxylate => 5-amino-1-(5-phospho-beta-D-ribosyl)imidazole + CO2 [cytoplasm]. Genes: peg.1565. EC 4.1.1.21, 5.4.99.18
- Sedoheptulose 1,7-bisphosphate D-glyceraldehyde-3-phosphate-lyase (rxn01334): D-erythrose 4-phosphate + dihydroxyacetone phosphate <=> D-sedoheptulose 1,7-bisphosphate [cytoplasm]. Genes: peg.908. EC 4.1.2.13
- orotidine-5'-phosphate carboxy-lyase (UMP-forming) (rxn00710): orotidine 5'-phosphate + H(+) => UMP + CO2 [cytoplasm]. Genes: peg.1009. EC 4.1.1.23
- L-threonine-O-3-phosphate carboxy-lyase (rxn04385): O-phospho-L-threonine + H(+) => (R)-1-aminopropan-2-yl phosphate + CO2 [cytoplasm]. Genes: peg.1549. EC 4.1.1.81
- D-fructose-1,6-bisphosphate D-glyceraldehyde-3-phosphate-lyase (glycerone-phosphate-forming) (rxn00786): beta-D-fructose 1,6-bisphosphate <=> D-glyceraldehyde 3-phosphate + dihydroxyacetone phosphate [cytoplasm]. Genes: peg.908. EC 4.1.2.13
- L-tryptophan indole-lyase (deaminating; pyruvate-forming) (rxn00473): L-tryptophan + H2O => pyruvate + NH4(+) + indole [cytoplasm]. Genes: peg.458 or peg.422. EC 4.1.99.1
- 2-amino-4-hydroxy-6-(D-erythro-1,2,3-trihydroxypropyl)-7,8-dihydropteridine glycolaldehyde-lyase (rxn02504): Dihydroneopterin <=> 6-hydroxymethyl-7,8-dihydropterin + glycolaldehyde [cytoplasm]. Genes: peg.665. EC 4.1.2.25
- L-lysine carboxy-lyase (cadaverine-forming) (rxn00322): L-lysine + H(+) => CO2 + cadaverine [cytoplasm]. Genes: peg.1077. EC 4.1.1.18
- meso-2,6-diaminoheptanedioate carboxy-lyase (L-lysine-forming) (rxn00313): H(+) + meso-2,6-diaminopimelate => L-lysine + CO2 [cytoplasm]. EC 4.1.1.20
- D-ribulose 5-phosphate formate-lyase (L-3,4-dihydroxybutan-2-one 4-phosphate-forming) (rxn05040): D-ribulose 5-phosphate => 1-deoxy-L-glycero-tetrulose 4-phosphate + H(+) + formate [cytoplasm]. Genes: peg.14. EC 4.1.99.12
- 2-oxo-4-hydroxy-4-carboxy-5-ureidoimidazoline decarboxylase (rxn04456): (S)-2-oxo-4-hydroxy-4-carboxy-5-ureidoimidazoline + H(+) => CO2 + allantoin [cytoplasm]. EC 4.1.1.-
- 4-amino-4-deoxychorismate pyruvate-lyase (rxn03841): 4-amino-4-deoxychorismate => H(+) + pyruvate + 4-aminobenzoate [cytoplasm]. Genes: peg.224. EC 4.1.3.38
- L-arginine carboxy-lyase (agmatine-forming) (rxn00405): H(+) + L-arginine => CO2 + agmatine [cytoplasm]. Genes: peg.1077. EC 4.1.1.19
- citrate oxaloacetate-lyase (forming acetate from the pro-S carboxymethyl group of citrate) (rxn00265): citrate <=> acetate + oxaloacetate [cytoplasm]. Genes: peg.1955 and peg.1956. EC 4.1.3.6
